Metabolic network seed_Seed242231_4 of Neisseria gonorrhoeae (strain ATCC 700825 / FA 1090): one group of reactions.

- L-glutamate:tRNA(Glu) ligase (AMP-forming) (rxn06937): ATP + L-glutamate + a tRNAglu => diphosphate + AMP + L-Glutamyl-tRNA-Glu [cytoplasm]. Genes: peg.1742

Group: Ligases: forming carbon-oxygen bonds (EC 6.1)
